# A6J599
Organism: Rattus norvegicus (translated from human by orthology)
Identifier: A6J599

Regulation collected from pathway and interaction resources:
1. Foxp3 regulates transcription of A6J599 [HTRIdb; PMID 20554955]